Organism: Alteromonas pelagimontana. Proteins placed by automatic annotation (unreviewed entries).

Sub-pathway: L-leucine from 3-methyl-2-oxobutanoate
Step 1 of 4: 2-isopropylmalate synthase (EC 2.3.3.13). Genes: leuA (CA267_013620, A0A6M4MHT5)
  3-methyl-2-oxobutanoate + acetyl-CoA + H2O = (2S)-2-isopropylmalate + CoA + H(+) [RHEA:21524]
Step 2 of 4: 3-isopropylmalate dehydratase (EC 4.2.1.33). Genes: leuC (CA267_013610, A0A6M4MEW8), leuD (CA267_013605, A0A6M4MF62)
  (2R,3S)-3-isopropylmalate = (2S)-2-isopropylmalate [RHEA:32287]
Step 3 of 4: 3-isopropylmalate dehydrogenase (EC 1.1.1.85). Genes: leuB (CA267_013615, A0A6M4MGJ6)
  (2R,3S)-3-isopropylmalate + NAD(+) = 4-methyl-2-oxopentanoate + CO2 + NADH [RHEA:32271]
Step 4 of 4: branched-chain-amino-acid transaminase (EC 2.6.1.42). Genes: ilvE (CA267_008880, A0A6M4MCJ8)
  L-leucine + 2-oxoglutarate = 4-methyl-2-oxopentanoate + L-glutamate [RHEA:18321]
  L-isoleucine + 2-oxoglutarate = (S)-3-methyl-2-oxopentanoate + L-glutamate [RHEA:24801]
  L-valine + 2-oxoglutarate = 3-methyl-2-oxobutanoate + L-glutamate [RHEA:24813]

Pathway: L-leucine biosynthesis (amino-acid biosynthesis) in Alteromonas pelagimontana.
